Pathway: Cobalamin transport and metabolism - Aliiphycobium algicola
KEGG pathway aalc04980
Organism: Aliiphycobium algicola (Prokaryotes > Bacteria > Alphaproteobacteria > Aliiphycobium)
Genes are placed on KEGG's reference pathway by orthology. The organism may not use every step.
Only part of this genome's gene assignments is listed here.
Class: Organismal Systems > Digestive system

Interactions and regulation (reference wiring, genes placed by orthology):
* Key: -> activation, -| inhibition, => induced expression, =| repressed expression, --- binding, -+- dissociation, ..> indirect effect, -/- lost interaction, ... state change.
* Cobamide coenzyme -> scpA

Genes:
* scpA (U5922_005230): methylmalonyl-CoA mutase [K01847; EC 5.4.99.2]
